# Histidine metabolism - Phytohabitans flavus
KEGG pathway pfla00340
Organism: Phytohabitans flavus (Prokaryotes > Bacteria > Actinomycetota > Phytohabitans)
Projected from a reference pathway through KEGG orthologs, so not all of it need apply to this organism.
Class: Metabolism > Amino acid metabolism

## Histidine biosynthesis, PRPP => histidine (module M00026, partly present)
Step 1: 5-Phospho-alpha-D-ribose 1-diphosphate <=> 1-(5-Phospho-D-ribosyl)-ATP. 1-(5-Phospho-D-ribosyl)-ATP + Diphosphate <=> ATP + 5-Phospho-alpha-D-ribose 1-diphosphate (R01071, EC 2.4.2.17). Catalysed by ATP phosphoribosyltransferase: hisG (Pflav_007170).
Step 2: 1-(5-Phospho-D-ribosyl)-ATP => Phosphoribosyl-AMP. 1-(5-Phospho-D-ribosyl)-ATP + H2O <=> Phosphoribosyl-AMP + Diphosphate (R04035, EC 3.6.1.31). Catalysed by phosphoribosyl-ATP pyrophosphohydrolase: hisE (Pflav_007160).
Step 3: Phosphoribosyl-AMP => 5-(5-Phospho-D-ribosylaminoformimino)-1-(5-phosphoribosyl)-imidazole-4-carboxamide. Phosphoribosyl-AMP + H2O <=> 5-(5-Phospho-D-ribosylaminoformimino)-1-(5-phosphoribosyl)-imidazole-4-carboxamide (R04037, EC 3.5.4.19). Catalysed by phosphoribosyl-AMP cyclohydrolase: Pflav_003630.
Step 4: 5-(5-Phospho-D-ribosylaminoformimino)-1-(5-phosphoribosyl)-imidazole-4-carboxamide <=> N-(5'-Phospho-D-1'-ribulosylformimino)-5-amino-1-(5''-phospho-D-ribosyl)-4-imidazolecarboxamide (R04640, EC 5.3.1.16). Catalysed by phosphoribosyl isomerase A: hisA (Pflav_003340).
Step 5: N-(5'-Phospho-D-1'-ribulosylformimino)-5-amino-1-(5''-phospho-D-ribosyl)-4-imidazolecarboxamide => D-erythro-1-(Imidazol-4-yl)glycerol 3-phosphate. N-(5'-Phospho-D-1'-ribulosylformimino)-5-amino-1-(5''-phospho-D-ribosyl)-4-imidazolecarboxamide + L-Glutamine <=> D-erythro-1-(Imidazol-4-yl)glycerol 3-phosphate + 1-(5'-Phosphoribosyl)-5-amino-4-imidazolecarboxamide + L-Glutamate (R04558, EC 4.3.2.10). Catalysed by imidazole glycerol-phosphate synthase subunit HisF: hisF (Pflav_003350).
Step 6: D-erythro-1-(Imidazol-4-yl)glycerol 3-phosphate => 3-(Imidazol-4-yl)-2-oxopropyl phosphate. D-erythro-1-(Imidazol-4-yl)glycerol 3-phosphate <=> 3-(Imidazol-4-yl)-2-oxopropyl phosphate + H2O (R03457, EC 4.2.1.19). Catalysed by imidazoleglycerol-phosphate dehydratase: hisB (Pflav_003310).
Step 7: 3-(Imidazol-4-yl)-2-oxopropyl phosphate <=> L-Histidinol phosphate. L-Histidinol phosphate + 2-Oxoglutarate <=> 3-(Imidazol-4-yl)-2-oxopropyl phosphate + L-Glutamate (R03243, EC 2.6.1.9). Catalysed by histidinol-phosphate aminotransferase: hisC_1 (Pflav_067040), hisC_2 (Pflav_083700).
Step 8: L-Histidinol phosphate => L-Histidinol. L-Histidinol phosphate + H2O <=> L-Histidinol + Orthophosphate (R03013, EC 3.1.3.15). Catalysed by histidinol-phosphatase (PHP family): Pflav_004420; histidinol-phosphatase: hisN (Pflav_080490).
Step 9: L-Histidinol => L-Histidinal. L-Histidinol + NAD+ <=> L-Histidinal + NADH + H+ (R03012, EC 1.1.1.23). Catalysed by histidinol dehydrogenase: hisD (Pflav_003300).
Step 10: L-Histidinal => L-Histidine. L-Histidinal + H2O + NAD+ <=> L-Histidine + NADH + H+ (R01163, EC 1.1.1.23). Catalysed by histidinol dehydrogenase: hisD.

## Histidine degradation, histidine => N-formiminoglutamate => glutamate (module M00045, partly present)
Step 1: L-Histidine => Urocanate. L-Histidine <=> Urocanate + Ammonia (R01168, EC 4.3.1.3). Catalysed by histidine ammonia-lyase: hutH_2 (Pflav_060610).
Step 2: Urocanate => 4-Imidazolone-5-propanoate. 4-Imidazolone-5-propanoate <=> Urocanate + H2O (R02914, EC 4.2.1.49). Catalysed by urocanate hydratase: hutU (Pflav_060560).
Step 3: 4-Imidazolone-5-propanoate => N-Formimino-L-glutamate. 4-Imidazolone-5-propanoate + H2O <=> N-Formimino-L-glutamate (R02288, EC 3.5.2.7). Catalysed by imidazolonepropionase: hutI (Pflav_060600).
Step 4: N-Formimino-L-glutamate => N-Formyl-L-glutamate. Reaction R02286. No gene is listed for this step.
Step 5: N-Formyl-L-glutamate => L-Glutamate. Reaction R00525. No gene is listed for this step.

## Ergothioneine biosynthesis, bacteria, histidine => ergothioneine (module M01062, partly present)
Step 1: L-Glutamate + L-Cysteine => gamma-L-Glutamyl-L-cysteine. ATP + L-Glutamate + L-Cysteine <=> ADP + Orthophosphate + gamma-L-Glutamyl-L-cysteine (R00894, EC 6.3.2.2). Catalysed by glutamate---cysteine ligase: Pflav_033870, Pflav_054300.
Step 2: New starting compound: L-Histidine => Hercynine. L-Histidine + 3 S-Adenosyl-L-methionine + H+ <=> Hercynine + 3 S-Adenosyl-L-homocysteine (R01169, EC 2.1.1.44). Catalysed by L-histidine Nalpha-methyltransferase: egtD (Pflav_033920).
Step 3: gamma-L-Glutamyl-L-cysteine + Hercynine => gamma-L-Glutamyl-S-(hercyn-2-yl)-L-cysteine S-oxide. Hercynine + gamma-L-Glutamyl-L-cysteine + Oxygen <=> gamma-L-Glutamyl-S-(hercyn-2-yl)-L-cysteine S-oxide + H2O (R11013, EC 1.14.99.50). Catalysed by gamma-glutamyl hercynylcysteine S-oxide synthase: Pflav_033890.
Step 4: gamma-L-Glutamyl-S-(hercyn-2-yl)-L-cysteine S-oxide => S-(Hercyn-2-yl)-L-cysteine S-oxide. gamma-L-Glutamyl-S-(hercyn-2-yl)-L-cysteine S-oxide + H2O <=> S-(Hercyn-2-yl)-L-cysteine S-oxide + L-Glutamate (R11021, EC 3.5.1.118). Catalysed by gamma-glutamyl hercynylcysteine S-oxide hydrolase: egtC (Pflav_033910).
Step 5: S-(Hercyn-2-yl)-L-cysteine S-oxide => Ergothioneine. Reaction R11023. No gene is listed for this step.

## Further reactions
  Imidazole-4-acetaldehyde => Imidazole-4-acetate. Imidazole-4-acetaldehyde + NAD+ + H2O <=> Imidazole-4-acetate + NADH + H+ (R04065, EC 1.2.1.3). Catalysed by aldehyde dehydrogenase (NAD+): Pflav_012210, Pflav_043120, Pflav_063970, Pflav_063980.
  N-Methylhistamine => Methylimidazole acetaldehyde. N-Methylhistamine + H2O + Oxygen <=> Methylimidazole acetaldehyde + Ammonia + Hydrogen peroxide (R04674, EC 1.4.3.4). Catalysed by monoamine oxidase: Pflav_051690, Pflav_010590, yobN (Pflav_021900).
